Organism: Tsukamurella conjunctivitidis. Proteins placed by automatic annotation (unreviewed entries).

Sub-pathway: AMP from ADP
Step 1 of 1: adenylate kinase (EC 2.7.4.3). Genes: adk (FK530_02970, A0A5C5S877)
  AMP + ATP = 2 ADP [RHEA:12973]

Sub-pathway: AMP from adenine
Step 1 of 1: adenine phosphoribosyltransferase (EC 2.4.2.7). Genes: apt (FK530_11900, A0A5C5S0D1)
  AMP + diphosphate = 5-phospho-alpha-D-ribose 1-diphosphate + adenine [RHEA:16609]

Pathway: AMP biosynthesis via salvage pathway (purine metabolism) in Tsukamurella conjunctivitidis.
